Methionine Metabolism in Lactobacillus fructivorans ATCC 27394
Subsystem of EMBL GEMs Lactobacillus fructivorans ATCC 27394, a genome-scale metabolic model of Lactobacillus fructivorans ATCC 27394. It holds 16 reactions and 4 genes.
The model file names no subsystems; reactions are grouped by the subsystem or pathway that their identifiers have in BiGG, VMH, KEGG or MetaCyc, so a group may be only a fragment of its pathway.

1. Homoserine O trans acetylase, EC 2.3.1.31
   Acetyl-CoA + L-Homoserine <=> CoA + O Acetyl L homoserine  (cytosol)

2. O acetylhomoserine  thiol  lyase, EC 2.5.1.49
   Hydrogen sulfide + O Acetyl L homoserine => Acetate + H+ + L-Homocysteine  (cytosol)
   Genes: WP_056998214.1

3. Adenosylhomocysteinase, EC 3.3.1.1
   S-Adenosyl-L-homocysteine + H2O <=> Adenosine + L-Homocysteine  (cytosol)

4. Metb1, EC 2.5.1.48
   L-Cysteine + O Acetyl L homoserine => Acetate + L-Cystathionine + H+  (cytosol)
   Genes: WP_056998214.1

5. Cystathionine g lyase, EC 4.4.1.1
   L-Cystathionine + H2O => 2-Oxobutanoate + L-Cysteine + Ammonium  (cytosol)
   Genes: WP_056998214.1

6. O-succinylhomoserine lyase (L-cysteine), EC 2.5.1.48
   L-Cysteine + O-Succinyl-L-homoserine => L-Cystathionine + H+ + Succinate  (cytosol)
   Genes: WP_056998214.1

7. Homoserine O-succinyltransferase, EC 2.3.1.46
   L-Homoserine + Succinyl-CoA => CoA + O-Succinyl-L-homoserine  (cytosol)

8. O-succinylhomoserine lyase (H2S), EC 2.5.1.48
   Hydrogen sulfide + O-Succinyl-L-homoserine => H+ + L-Homocysteine + Succinate  (cytosol)
   Genes: WP_056998214.1

9. O succinylhomoserine lyase  elimination   reversible, EC 4.2.99.9
   H2O + O-Succinyl-L-homoserine => 2-Oxobutanoate + H+ + Ammonium + Succinate  (cytosol)
   Genes: WP_056998214.1

10. S-adenosylhomocysteine nucleosidase, EC 3.2.2.9
   S-Adenosyl-L-homocysteine + H2O => Adenine + S-Ribosyl-L-homocysteine  (cytosol)
   Genes: WP_010021219.1

11. Cytosine 5 methyltransferase, EC 2.1.1.37
   S-Adenosyl-L-methionine + Cytosine <=> S-Adenosyl-L-homocysteine + H+ + 5-Methylcytosine  (cytosol)

12. Methionine adenosyltransferase, EC 2.5.1.6
   ATP + H2O + L-Methionine => S-Adenosyl-L-methionine + Phosphate + Diphosphate  (cytosol)
   Genes: WP_056997783.1

13. Methionine oxidation (spontaneous)
   Hydrogen peroxide + L-Methionine => H2O + L-Methionine Sulfoxide  (cytosol)
   Genes: none (spontaneous)

14. L-methionine-S-oxide reductase, EC 1.8.4.14
   L-Methionine Sulfoxide + Reduced thioredoxin => H2O + L-Methionine + Oxidized thioredoxin  (cytosol)
   Genes: WP_010021447.1

15. Methionine oxidation 2 (spontaneous)
   Hydrogen peroxide + L-Methionine => H2O + L-methionine-R-sulfoxide  (cytosol)
   Genes: none (spontaneous)

16. L-methionine-R-sulfoxide reductase, EC 1.8.4.14
   L-methionine-R-sulfoxide + Reduced thioredoxin => H2O + L-Methionine + Oxidized thioredoxin  (cytosol)
   Genes: WP_010021447.1

Genes: WP_010021219.1, WP_056998214.1, WP_056997783.1, WP_010021447.1